Riboflavin/FAD biosynthesis in Dorea formicigenerans ATCC 27755

Genome GCF_025150245.1 (Clostridia); 7 of 12 orthologous groups present.

- ribA, GTP cyclohydrolase II (COG0807; EC 3.5.4.25): NQ560_RS04290 (WP_005330652.1, 405 aa)
- RibD1, Diaminohydroxyphosphoribosylaminopyrimidine deaminase (COG0117; EC 3.5.4.26): NQ560_RS04280 (WP_040015246.1, 375 aa)
- RibD2, 5-amino-6-(5-phosphoribosylamino)uracil reductase (COG1985; EC 1.1.1.193): NQ560_RS04280 (WP_040015246.1, 375 aa)
- RibB, 3,4-dihydroxy-2-butanone 4-phosphate synthase (COG0108; EC 4.1.99.12): NQ560_RS04290 (WP_005330652.1, 405 aa)
- RibE, 6,7-dimethyl-8-ribityllumazine synthase (COG0054; EC 2.5.1.78): NQ560_RS04295 (WP_005330655.1, 157 aa)
- RibC, Riboflavin synthase (COG0307; EC 2.5.1.9): NQ560_RS04285 (WP_005330649.1, 221 aa)
- RibF1, FAD synthase (COG0196; EC 2.7.7.2): NQ560_RS08635 (WP_005331042.1, 298 aa)
Not found in this genome: gch3 (COG2429), ArfB (COG1402), RibCA (COG1731), RifK (COG1339), RibL (COG0615)
